A KEGG organism pathway
Organism: Candidatus Desulfobacillus denitrificans (Prokaryotes > Bacteria > Betaproteobacteria > Desulfobacillus)
Derived from the reference map by orthology, which does not show that the pathway is active here.

Reaction sequence 1 (genes listed for only part of it)
1) GTP => Formamidopyrimidine nucleoside triphosphate. GTP + H2O <=> Formamidopyrimidine nucleoside triphosphate (R00428, EC 3.5.4.16). Catalysed by GTP cyclohydrolase IA: DSYM_09580; GTP cyclohydrolase IB: DSYM_22760.
2) Formamidopyrimidine nucleoside triphosphate => 2,5-Diaminopyrimidine nucleoside triphosphate. Formamidopyrimidine nucleoside triphosphate + H2O <=> 2,5-Diaminopyrimidine nucleoside triphosphate + Formate (R05046, EC 3.5.4.16). Catalysed by GTP cyclohydrolase IA: DSYM_09580; GTP cyclohydrolase IB: DSYM_22760.
3) 2,5-Diaminopyrimidine nucleoside triphosphate <=> 2,5-Diamino-6-(5'-triphosphoryl-3',4'-trihydroxy-2'-oxopentyl)-amino-4-oxopyrimidine (R05048, EC 3.5.4.16). Catalysed by GTP cyclohydrolase IA: DSYM_09580; GTP cyclohydrolase IB: DSYM_22760.
4) 2,5-Diamino-6-(5'-triphosphoryl-3',4'-trihydroxy-2'-oxopentyl)-amino-4-oxopyrimidine => 7,8-Dihydroneopterin 3'-triphosphate. 7,8-Dihydroneopterin 3'-triphosphate + H2O <=> 2,5-Diamino-6-(5'-triphosphoryl-3',4'-trihydroxy-2'-oxopentyl)-amino-4-oxopyrimidine (R04639, EC 3.5.4.16). Catalysed by GTP cyclohydrolase IA: DSYM_09580; GTP cyclohydrolase IB: DSYM_22760.
5) 7,8-Dihydroneopterin 3'-triphosphate => Dihydroneopterin phosphate. 7,8-Dihydroneopterin 3'-triphosphate + H2O <=> Dihydroneopterin phosphate + Diphosphate (R04638, EC 3.6.1.67). Catalysed by dihydroneopterin triphosphate diphosphatase: DSYM_05020.
6) Dihydroneopterin phosphate => 7,8-Dihydroneopterin. Reaction R04621. No gene is listed for this step.
7) 7,8-Dihydroneopterin => 6-(Hydroxymethyl)-7,8-dihydropterin. 7,8-Dihydroneopterin <=> Glycolaldehyde + 6-(Hydroxymethyl)-7,8-dihydropterin (R03504, EC 4.1.2.25). Catalysed by 7,8-dihydroneopterin aldolase/epimerase/oxygenase: DSYM_25880, DSYM_03750.
8) 6-(Hydroxymethyl)-7,8-dihydropterin => 6-Hydroxymethyl-7,8-dihydropterin diphosphate. ATP + 6-(Hydroxymethyl)-7,8-dihydropterin <=> AMP + 6-Hydroxymethyl-7,8-dihydropterin diphosphate (R03503, EC 2.7.6.3). Catalysed by 2-amino-4-hydroxy-6-hydroxymethyldihydropteridine diphosphokinase: DSYM_09240, DSYM_25890.
9) From the product of step 7: 6-(Hydroxymethyl)-7,8-dihydropterin => Dihydropteroate. 6-(Hydroxymethyl)-7,8-dihydropterin + 4-Aminobenzoate <=> Dihydropteroate + H2O (R03066, EC 2.5.1.15). Catalysed by dihydropteroate synthase: DSYM_20590.
10) From the product of step 8: 6-Hydroxymethyl-7,8-dihydropterin diphosphate => Dihydropteroate. 6-Hydroxymethyl-7,8-dihydropterin diphosphate + 4-Aminobenzoate <=> Diphosphate + Dihydropteroate (R03067, EC 2.5.1.15). Catalysed by dihydropteroate synthase: DSYM_20590.
11) Dihydropteroate => Dihydrofolate. ATP + Dihydropteroate + L-Glutamate <=> ADP + Orthophosphate + Dihydrofolate (R02237, EC 6.3.2.12, 6.3.2.17). Catalysed by dihydrofolate synthase / folylpolyglutamate synthase: DSYM_10580.
12) Dihydrofolate <=> Tetrahydrofolate. Tetrahydrofolate + NAD+ <=> Dihydrofolate + NADH + H+ (R00936, EC 1.5.1.3). Catalysed by dihydrofolate reductase: DSYM_04310. Alternatively: Tetrahydrofolate + NADP+ <=> Dihydrofolate + NADPH + H+ (R00939, EC 1.5.1.3). Catalysed by dihydrofolate reductase: DSYM_04310.

Reaction sequence 2
1) GTP => Formamidopyrimidine nucleoside triphosphate. Reaction R00428 (DSYM_09580, DSYM_22760), as in step 1 of reaction sequence 1.
2) Formamidopyrimidine nucleoside triphosphate => 2,5-Diaminopyrimidine nucleoside triphosphate. Reaction R05046 (DSYM_09580, DSYM_22760), as in step 2 of reaction sequence 1.
3) 2,5-Diaminopyrimidine nucleoside triphosphate => 2,5-Diamino-6-(5'-triphosphoryl-3',4'-trihydroxy-2'-oxopentyl)-amino-4-oxopyrimidine. Reaction R05048 (DSYM_09580, DSYM_22760), as in step 3 of reaction sequence 1.
4) 2,5-Diamino-6-(5'-triphosphoryl-3',4'-trihydroxy-2'-oxopentyl)-amino-4-oxopyrimidine => 7,8-Dihydroneopterin 3'-triphosphate. Reaction R04639 (DSYM_09580, DSYM_22760), as in step 4 of reaction sequence 1.
5) 7,8-Dihydroneopterin 3'-triphosphate => 6-Carboxy-5,6,7,8-tetrahydropterin. 7,8-Dihydroneopterin 3'-triphosphate + H2O <=> 6-Carboxy-5,6,7,8-tetrahydropterin + Acetaldehyde + Triphosphate (R09959, EC 4.1.2.50). Catalysed by 6-pyruvoyltetrahydropterin/6-carboxytetrahydropterin synthase: DSYM_17040.
6) 6-Carboxy-5,6,7,8-tetrahydropterin => 7-Carboxy-7-carbaguanine. 6-Carboxy-5,6,7,8-tetrahydropterin <=> 7-Carboxy-7-carbaguanine + Ammonia (R10002, EC 4.3.99.3). Catalysed by 7-carboxy-7-deazaguanine synthase: DSYM_27650.
7) 7-Carboxy-7-carbaguanine => 7-Cyano-7-carbaguanine. 2 ATP + Ammonia + 7-Carboxy-7-carbaguanine <=> 2 AMP + 2 Diphosphate + 7-Cyano-7-carbaguanine (R09978, EC 6.3.4.20). Catalysed by 7-cyano-7-deazaguanine synthase: DSYM_27660.
8) 7-Cyano-7-carbaguanine => 7-Aminomethyl-7-carbaguanine. 7-Aminomethyl-7-carbaguanine + 2 NADP+ <=> 7-Cyano-7-carbaguanine + 2 NADPH + 2 H+ (R07605, EC 1.7.1.13). Catalysed by 7-cyano-7-deazaguanine reductase: DSYM_14370.

Reaction sequence 3
1) GTP => (8S)-3',8-Cyclo-7,8-dihydroguanosine 5'-triphosphate. GTP + S-Adenosyl-L-methionine + Reduced acceptor <=> (8S)-3',8-Cyclo-7,8-dihydroguanosine 5'-triphosphate + 5'-Deoxyadenosine + L-Methionine + Acceptor (R09394, EC 4.1.99.22). Catalysed by GTP 3',8-cyclase: DSYM_14680.
2) (8S)-3',8-Cyclo-7,8-dihydroguanosine 5'-triphosphate => Precursor Z. (8S)-3',8-Cyclo-7,8-dihydroguanosine 5'-triphosphate + H2O <=> Precursor Z + Diphosphate (R11372, EC 4.6.1.17). Catalysed by cyclic pyranopterin monophosphate synthase: DSYM_23280.
3) Precursor Z => Molybdopterin. Precursor Z + 2 Thiocarboxy-[sulfur-carrier protein] <=> Molybdopterin + 2 Sulfur-carrier protein (R09395, EC 2.8.1.12). Catalysed by molybdopterin synthase catalytic subunit: DSYM_17670.
4) Molybdopterin => Adenylated molybdopterin. ATP + Molybdopterin <=> Diphosphate + Adenylated molybdopterin (R09726, EC 2.7.7.75). Catalysed by molybdopterin adenylyltransferase: DSYM_04490.
5) Adenylated molybdopterin => Molybdoenzyme molybdenum cofactor. Adenylated molybdopterin + Molybdate <=> Molybdoenzyme molybdenum cofactor + AMP + H2O (R09735, EC 2.10.1.1). Catalysed by molybdopterin molybdotransferase: DSYM_14660, DSYM_17690.

Further reactions
GTP => 2,5-Diamino-6-(5-phospho-D-ribosylamino)pyrimidin-4(3H)-one. GTP + 4 H2O <=> Formate + 2,5-Diamino-6-(5-phospho-D-ribosylamino)pyrimidin-4(3H)-one + 2 Orthophosphate (R00425, EC 3.5.4.25). Catalysed by 3,4-dihydroxy 2-butanone 4-phosphate synthase / GTP cyclohydrolase II: DSYM_29970.
7,8-Dihydroneopterin 3'-triphosphate => 6-Pyruvoyltetrahydropterin. 7,8-Dihydroneopterin 3'-triphosphate <=> 6-Pyruvoyltetrahydropterin + Triphosphate (R04286, EC 4.2.3.12). Catalysed by 6-pyruvoyltetrahydropterin/6-carboxytetrahydropterin synthase: DSYM_17040.
7,8-Dihydroneopterin => 7,8-Dihydroxanthopterin. 7,8-Dihydroneopterin + Oxygen <=> 7,8-Dihydroxanthopterin + Formate + Glycolaldehyde (R11037, EC 1.13.11.81). Catalysed by 7,8-dihydroneopterin aldolase/epimerase/oxygenase: DSYM_25880, DSYM_03750.
7,8-Dihydroneopterin <=> 7,8-Dihydromonapterin (R11073, EC 5.1.99.8). Catalysed by 7,8-dihydroneopterin aldolase/epimerase/oxygenase: DSYM_25880, DSYM_03750.
Dihydrofolate <=> Folate. Dihydrofolate + NAD+ <=> Folate + NADH + H+ (R02235, EC 1.5.1.3). Catalysed by dihydrofolate reductase: DSYM_04310.
Folate => Tetrahydrofolate. Tetrahydrofolate + 2 NAD+ <=> Folate + 2 NADH + 2 H+ (R00937, EC 1.5.1.3). Catalysed by dihydrofolate reductase: DSYM_04310.
Tetrahydrofolate <=> THF-L-glutamate. ATP + Tetrahydrofolate + L-Glutamate <=> ADP + Orthophosphate + THF-L-glutamate (R00942, EC 6.3.2.17). Catalysed by dihydrofolate synthase / folylpolyglutamate synthase: DSYM_10580.
Folate => Tetrahydrofolate. Tetrahydrofolate + 2 NADP+ <=> Folate + 2 NADPH + 2 H+ (R00940, EC 1.5.1.3). Catalysed by dihydrofolate reductase: DSYM_04310.
Dihydrofolate <=> Folate. Dihydrofolate + NADP+ <=> Folate + NADPH + H+ (R02236, EC 1.5.1.3). Catalysed by dihydrofolate reductase: DSYM_04310.
7,8-Dihydrobiopterin => Tetrahydrobiopterin. Tetrahydrobiopterin + NADP+ <=> 7,8-Dihydrobiopterin + NADPH + H+ (R11765, EC 1.5.1.3, 1.5.1.33). Catalysed by dihydrofolate reductase: DSYM_04310; pteridine reductase: DSYM_30160.
Molybdoenzyme molybdenum cofactor => Guanylyl molybdenum cofactor. Molybdoenzyme molybdenum cofactor + GTP <=> Guanylyl molybdenum cofactor + Diphosphate (R11581, EC 2.7.7.77). Catalysed by molybdenum cofactor guanylyltransferase: DSYM_14670.
Molybdoenzyme molybdenum cofactor => Cytidylyl molybdenum cofactor. Molybdoenzyme molybdenum cofactor + CTP <=> Cytidylyl molybdenum cofactor + Diphosphate (R11582, EC 2.7.7.76). Catalysed by molybdenum cofactor cytidylyltransferase: DSYM_16570.
Biopterin => Tetrahydrobiopterin. Tetrahydrobiopterin + 2 NADP+ <=> Biopterin + 2 NADPH + 2 H+ (R01812, EC 1.5.1.33). Catalysed by pteridine reductase: DSYM_30160.
5,6,7,8-Tetrahydromethanopterin => Tetrahydrosarcinapterin. ATP + 5,6,7,8-Tetrahydromethanopterin + L-Glutamate <=> ADP + Orthophosphate + Tetrahydrosarcinapterin (R09594, EC 6.3.2.33). Catalysed by tetrahydromethanopterin:alpha-L-glutamate ligase: DSYM_25700.
5-Phospho-alpha-D-ribose 1-diphosphate + 4-Hydroxybenzoate => 4-(beta-D-Ribofuranosyl)phenol 5'-phosphate. 5-Phospho-alpha-D-ribose 1-diphosphate + 4-Hydroxybenzoate <=> 4-(beta-D-Ribofuranosyl)phenol 5'-phosphate + CO2 + Diphosphate (R11102, EC 2.4.2.54). Catalysed by beta-ribofuranosylaminobenzene 5'-phosphate synthase: DSYM_25660.
Biopterin => 7,8-Dihydrobiopterin. 7,8-Dihydrobiopterin + NADP+ <=> Biopterin + NADPH + H+ (R12644, EC 1.5.1.33). Catalysed by pteridine reductase: DSYM_30160.
THF-polyglutamate <=> THF-polyglutamate. ATP + THF-polyglutamate(n) + L-Glutamate <=> ADP + Orthophosphate + THF-polyglutamate(n+1) (R04241, EC 6.3.2.17). Catalysed by dihydrofolate synthase / folylpolyglutamate synthase: DSYM_10580.

Compounds on the reference map, across all species
GTP; Tetrahydrofolate; 5-Phospho-alpha-D-ribose 1-diphosphate; 4-Hydroxybenzoate; Chorismate; Glycolaldehyde; Dihydrobiopterin; Tetrahydrobiopterin; Dihydrofolate; Folate; 4-Aminobenzoate; Sepiapterin; Dihydropteroate; 5,6,7,8-Tetrahydromethanopterin; 6-(Hydroxymethyl)-7,8-dihydropterin; 2,5-Diamino-6-(5-phospho-D-ribosylamino)pyrimidin-4(3H)-one; Pyrimidodiazepine; 7,8-Dihydrobiopterin; THF-polyglutamate; 6-Pyruvoyltetrahydropterin; 6-Lactoyl-5,6,7,8-tetrahydropterin; 6-Hydroxymethyl-7,8-dihydropterin diphosphate; 7,8-Dihydroneopterin; 7,8-Dihydroneopterin 3'-triphosphate; Formamidopyrimidine nucleoside triphosphate; 2,5-Diaminopyrimidine nucleoside triphosphate; Molybdopterin; Dihydroneopterin phosphate; Neopterin; 7,8-Dihydromethanopterin; 2,5-Diamino-6-(5'-triphosphoryl-3',4'-trihydroxy-2'-oxopentyl)-amino-4-oxopyrimidine; Biopterin; THF-L-glutamate; 4-Amino-4-deoxychorismate; 4a-Hydroxytetrahydrobiopterin; 7-Cyano-7-carbaguanine; 7-Aminomethyl-7-carbaguanine; Molybdoenzyme molybdenum cofactor; Precursor Z; Tetrahydrosarcinapterin; Adenylated molybdopterin; Guanylyl molybdenum cofactor; 6-Carboxy-5,6,7,8-tetrahydropterin; 7-Carboxy-7-carbaguanine; L-threo-Tetrahydrobiopterin; 4-(beta-D-Ribofuranosyl)aniline 5'-phosphate; N-[(7,8-Dihydropterin-6-yl)methyl]-4-(beta-D-ribofuranosyl)aniline 5'-phosphate; 7,8-Dihydroneopterin 2'-phosphate; 7,8-Dihydroneopterin 2',3'-cyclic phosphate; 5,6,7,8-Tetrahydromonapterin; 7,8-Dihydromonapterin; 7,8-Dihydroxanthopterin; 7,8-Dihydromonapterin 3'-triphosphate; 4-(beta-D-Ribofuranosyl)phenol 5'-phosphate; (8S)-3',8-Cyclo-7,8-dihydroguanosine 5'-triphosphate; Cytidylyl molybdenum cofactor; Thio-molybdenum cofactor; 6-(1'-Hydroxy-2'-oxopropyl)-tetrahydropterin

Name of this pathway: Folate biosynthesis - Candidatus Desulfobacillus denitrificans
KEGG pathway ddz00790
Class: Metabolism > Metabolism of cofactors and vitamins

Modules complete in this genome
Tetrahydrofolate biosynthesis, GTP => THF (M00126)
Molybdenum cofactor biosynthesis, GTP => molybdenum cofactor (M00880)
PreQ1 biosynthesis, GTP => 7-Aminomethyl-7-deazaguanine (M00988)

Related pathways
Purine metabolism; Benzoate degradation; Phenylalanine, tyrosine and tryptophan biosynthesis; One carbon pool by folate; Methane metabolism
